A KEGG organism pathway
Organism: Pseudomonas cannabina pv. alisalensis (Prokaryotes > Bacteria > other Gammaproteobacteria > Pseudomonas)
Projected from a reference pathway through KEGG orthologs, so not all of it need apply to this organism.

## Reactions
- UDP-glucose => UDP-glucuronate. UDP-glucose + H2O + 2 NAD+ <=> UDP-glucuronate + 2 NADH + 2 H+ (R00286, EC 1.1.1.22). Catalysed by UDPglucose 6-dehydrogenase: JGS08_12920.
- L-Gulonate <=> L-Gulono-1,4-lactone. L-Gulono-1,4-lactone + H2O <=> L-Gulonate (R02933, EC 3.1.1.17). Catalysed by gluconolactonase: JGS08_19055.
- D-Glucuronolactone <=> D-Glucarate. D-Glucuronolactone + NAD+ + 2 H2O <=> D-Glucarate + NADH + H+ (R02957, EC 1.2.1.3). Catalysed by aldehyde dehydrogenase (NAD+): JGS08_09875, JGS08_18355.
- D-Glucarate <=> 5-Dehydro-4-deoxy-D-glucarate. D-Glucarate <=> 5-Dehydro-4-deoxy-D-glucarate + H2O (R02752, EC 4.2.1.40). Catalysed by glucarate dehydratase: gudD (JGS08_11325), JGS08_12825.
- 5-Dehydro-4-deoxy-D-glucarate <=> 2,5-Dioxopentanoate. 5-Dehydro-4-deoxy-D-glucarate <=> 2,5-Dioxopentanoate + H2O + CO2 (R02279, EC 4.2.1.41). Catalysed by 5-dehydro-4-deoxyglucarate dehydratase: kdgD (JGS08_22285).
- 2,5-Dioxopentanoate <=> 2-Oxoglutarate. 2,5-Dioxopentanoate + NADP+ + H2O <=> 2-Oxoglutarate + NADPH + H+ (R00264, EC 1.2.1.26, 1.2.1.3). Catalysed by aldehyde dehydrogenase (NAD+): JGS08_09875, JGS08_18355; 2,5-dioxopentanoate dehydrogenase: JGS08_11130.
- D-Glucarate <=> 2-Dehydro-3-deoxy-D-glucarate. D-Glucarate <=> 2-Dehydro-3-deoxy-D-glucarate + H2O (R08056, EC 4.2.1.40). Catalysed by glucarate dehydratase: gudD, JGS08_12825.
- D-Galacturonate => D-Galactaro-1,5-lactone. D-Galacturonate + NAD+ <=> D-Galactaro-1,5-lactone + NADH + H+ (R10841, EC 1.1.1.203). Catalysed by uronate dehydrogenase: JGS08_04800.
- L-Arabinonate <=> 2-Dehydro-3-deoxy-L-arabinonate. L-Arabinonate <=> 2-Dehydro-3-deoxy-L-arabinonate + H2O (R02522, EC 4.2.1.25). Catalysed by L-arabonate dehydrase: JGS08_09275.
- D-Galactarate <=> 5-Dehydro-4-deoxy-D-glucarate. D-Galactarate <=> 5-Dehydro-4-deoxy-D-glucarate + H2O (R05608, EC 4.2.1.42). Catalysed by galactarate dehydratase: garD (JGS08_22275).

This pathway is Ascorbate and aldarate metabolism - Pseudomonas cannabina pv. alisalensis.
KEGG pathway pcab00053
Class: Metabolism > Carbohydrate metabolism
